Caffeine metabolism - Chrysoperla carnea
KEGG pathway ccrn00232
Organism: Chrysoperla carnea (Eukaryotes > Animals > Insects > other Insecta)
Derived from the reference map by orthology, which does not show that the pathway is active here.
Class: Metabolism > Biosynthesis of other secondary metabolites

Reactions:
1-Methylxanthine => 1-Methyluric acid. 1-Methylxanthine + H2O + Oxygen <=> 1-Methyluric acid + Hydrogen peroxide (R07942, EC 1.17.3.2). Catalysed by xanthine dehydrogenase/oxidase: 123294646, 123294737, 123295492, 123296600, 123296601, ry (123296897), 123296898, 123296899.
1,3,7-Trimethyluric acid => 3,6,8-Trimethylallantoin. 1,3,7-Trimethyluric acid + Oxygen + 2 H2O <=> 3,6,8-Trimethylallantoin + CO2 + Hydrogen peroxide (R07981, EC 1.7.3.3). Catalysed by urate oxidase: Uro (123305016).
1,7-Dimethylxanthine => 1,7-Dimethyluric acid. 1,7-Dimethylxanthine + Oxygen + H2O <=> 1,7-Dimethyluric acid + Hydrogen peroxide (R07977, EC 1.17.3.2). Catalysed by xanthine dehydrogenase/oxidase: 123294646, 123294737, 123295492, 123296600, 123296601, ry, 123296898, 123296899.
Theobromine => 3,7-Dimethyluric acid. Theobromine + H2O + Oxygen <=> 3,7-Dimethyluric acid + Hydrogen peroxide (R07978, EC 1.17.3.2). Catalysed by xanthine dehydrogenase/oxidase: 123294646, 123294737, 123295492, 123296600, 123296601, ry, 123296898, 123296899.
7-Methylxanthine => 7-Methyluric acid. 7-Methylxanthine + Oxygen + H2O <=> 7-Methyluric acid + Hydrogen peroxide (R07979, EC 1.17.3.2). Catalysed by xanthine dehydrogenase/oxidase: 123294646, 123294737, 123295492, 123296600, 123296601, ry, 123296898, 123296899.

Compounds on the reference map, across all species:
Glyoxylate; Xanthine; Xanthosine; Theophylline; Theobromine; Caffeine; 1,7-Dimethylxanthine; 7-Methylxanthosine; 7-Methylxanthine; 7-Methyluric acid; 1,7-Dimethyluric acid; 3-Methylxanthine; 1-Methylxanthine; 1-Methyluric acid; 3,7-Dimethyluric acid; 1,3,7-Trimethyluric acid; 3,6,8-Trimethylallantoin; N-Methylurea; N,N'-Dimethylurea; 5-Acetylamino-6-formylamino-3-methyluracil; 5-Acetylamino-6-amino-3-methyluracil; 1,3,7-Trimethyl-5-hydroxyisourate

Related pathways:
Purine metabolism; Glyoxylate and dicarboxylate metabolism
